AGORA2 Clostridium beijerinckii G117: Inositol phosphate metabolism
Organism: Clostridium beijerinckii G117
10 reactions and 14 genes.

1. ATP:1D-Myo-Inositol-1, 3, 4, 6-Tetrakisphosphate 5-Phosphotransferase, EC 2.7.1.140
   ATP + myo-inositol 1,3,4,6-tetrakisphosphate(8-) => ADP + H+ + myo-inositol 1,3,4,5,6-pentakisphosphate(10-)  (cytosol)
   Genes: WP_017210286.1 or A599_RS0109655
   Rhea 12720; KEGG R03478

2. myo-Inositol-hexakisphosphate 6-phosphohydrolase
   H2O + myo-inositol hexakisphosphate(12-) <=> myo-inositol 1,3,4,5,6-pentakisphosphate(10-) + phosphate  (cytosol)
   Genes: A599_RS0115315 or A599_RS0123865

3. inositol 2 dehydrogenase, EC 1.1.1.18
   myo-inositol + NAD+ => 2-Inosose + H+ + NADH  (cytosol)
   Genes: A599_RS0115130 or WP_017211187.1
   MetaNetX MNXR3109

4. 2-Inosose dehydratase, EC 4.2.1.44
   2-Inosose => D-2,3-Diketo 4-deoxy-epi-inositol + H2O  (cytosol)
   Genes: A599_RS0114740
   MetaNetX MNXR73960

5. D-2,3-Diketo 4-deoxy-epi-inositol dehydratase, EC 3.7.1
   D-2,3-Diketo 4-deoxy-epi-inositol + H2O => 2-deoxy-5-keto-D-gluconic acid + H+  (cytosol)
   Genes: A599_RS0114750
   MetaNetX MNXR87216

6. 5-deoxy-glucuronate isomerase (EC 5.3.1.-), EC 5.3.1.30
   5-Deoxy glucuronic acid <=> 2-deoxy-5-keto-D-gluconic acid  (cytosol)
   Genes: WP_017211189.1 or A599_RS0114755
   MetaNetX MNXR18179

7. 2-Deoxy-5-Keto-D-gluconate kinase, EC 2.7.1.92
   ATP + 2-deoxy-5-keto-D-gluconic acid => ADP + 6-phosphonato-5-dehydro-2-deoxy-D-gluconate(3-) + H+  (cytosol)
   Genes: A599_RS0114760 and (A599_RS0114755 or WP_017211189.1)
   MetaNetX MNXR8291

8. 2-Deoxy-5-keto-D-gluconate 6-phosphate aldolase, EC 4.1.2.29
   6-phosphonato-5-dehydro-2-deoxy-D-gluconate(3-) => Dihydroxyacetone phosphate + 3-oxopropanoate  (cytosol)
   Genes: A599_RS0114765
   MetaNetX MNXR7164

9. D-2,3-Dikety 4-deoxy-epi-inisitol dehydratase, EC 3.7.1.22
   D-2,3-Diketo 4-deoxy-epi-inositol + H2O => 5-Deoxy glucuronic acid + H+  (cytosol)
   Genes: A599_RS0114750 or A599_RS0103485
   MetaNetX MNXR75503

10. ATP:1-phosphatidyl-1D-myo-inositol-4-phosphate 5-phosphotransferase
   ATP + 1-phosphatidyl-1D-myo-inositol 4-phosphate(3-) <=> ADP + H+ + phosphatidylinositol 4,5-bisphosphate  (cytosol)
   Genes: WP_017211217.1